Phosphatidylcholine biosynthesis in Piliocolobus tephrosceles

Class: Phospholipid metabolism. Proteins placed by automatic annotation (unreviewed entries).

Sub-pathway: phosphatidylcholine from phosphocholine
Step 1 of 2: choline-phosphate cytidylyltransferase (EC 2.7.7.15). Genes: PCYT1A (A0A8C9G9A7), PCYT1B (A0A8C9GF06)
  phosphocholine + CTP + H(+) = CDP-choline + diphosphate [RHEA:18997]

Not placed at a step:
Member: phosphatidylethanolamine N-methyltransferase (EC 2.1.1.17); phosphatidyl-N-methylethanolamine N-methyltransferase (EC 2.1.1.71). Genes: PEMT (A0A8C9I8C9)
  a 1,2-diacyl-sn-glycero-3-phosphoethanolamine + S-adenosyl-L-methionine = a 1,2-diacyl-sn-glycero-3-phospho-N-methylethanolamine + S-adenosyl-L-homocysteine + H(+) [RHEA:11164]
  a 1,2-diacyl-sn-glycero-3-phospho-N,N-dimethylethanolamine + S-adenosyl-L-methionine = a 1,2-diacyl-sn-glycero-3-phosphocholine + S-adenosyl-L-homocysteine + H(+) [RHEA:32739]
  a 1,2-diacyl-sn-glycero-3-phospho-N-methylethanolamine + S-adenosyl-L-methionine = a 1,2-diacyl-sn-glycero-3-phospho-N,N-dimethylethanolamine + S-adenosyl-L-homocysteine + H(+) [RHEA:32735]
  1,2-di-(9Z,12Z-octadecadienoyl)-sn-glycero-3-phosphoethanolamine + S-adenosyl-L-methionine = 1,2-di-(9Z,12Z-octadecadienoyl)-sn-glycero-3-phospho-N-methylethanolamine + S-adenosyl-L-homocysteine + H(+) [RHEA:70739]
  1,2-di-(9Z,12Z-octadecadienoyl)-sn-glycero-3-phospho-N-methylethanolamine + S-adenosyl-L-methionine = 1,2-di-(9Z,12Z-octadecadienoyl)-sn-glycero-3-phospho-N,N-dimethylethanolamine + S-adenosyl-L-homocysteine + H(+) [RHEA:70743]
  1,2-di-(9Z,12Z,15Z-octadecatrienoyl)-sn-glycero-3-phospho-N,N-dimethylethanolamine + S-adenosyl-L-methionine = 1,2-di-(9Z,12Z,15Z-octadecatrienoyl)-sn-glycero-3-phosphocholine + S-adenosyl-L-homocysteine + H(+) [RHEA:70759]
  1,2-di-(9Z-octadecenoyl)-sn-glycero-3-phospho-N-methylethanolamine + S-adenosyl-L-methionine = 1,2-di-(9Z-octadecenoyl)-sn-glycero-3-phospho-N,N-dimethylethanolamine + S-adenosyl-L-homocysteine + H(+) [RHEA:46112]
  1-hexadecanoyl-2-(4Z,7Z,10Z,13Z,16Z,19Z-docosahexaenoyl)-sn-glycero-3-phosphoethanolamine + S-adenosyl-L-methionine = 1-hexadecanoyl-2-(4Z,7Z,10Z,13Z,16Z,19Z-docosahexaenoyl)-sn-glycero-3-phospho-N-methylethanolamine + S-adenosyl-L-homocysteine + H(+) [RHEA:70763]
  1,2-di-(9Z,12Z-octadecadienoyl)-sn-glycero-3-phospho-N,N-dimethylethanolamine + S-adenosyl-L-methionine = 1,2-di-(9Z,12Z-octadecadienoyl)-sn-glycero-3-phosphocholine + S-adenosyl-L-homocysteine + H(+) [RHEA:70747]
  1,2-di-(9Z,12Z,15Z-octadecatrienoyl)-sn-glycero-3-phosphoethanolamine + S-adenosyl-L-methionine = 1,2-di-(9Z,12Z,15Z-octadecatrienoyl)-sn-glycero-3-phospho-N-methylethanolamine + S-adenosyl-L-homocysteine + H(+) [RHEA:70751]
  1,2-di-(9Z-octadecenoyl)-sn-glycero-3-phosphoethanolamine + S-adenosyl-L-methionine = 1,2-di-(9Z-octadecenoyl)-sn-glycero-3-phospho-N-methylethanolamine + S-adenosyl-L-homocysteine + H(+) [RHEA:70619]
  1-hexadecanoyl-2-(4Z,7Z,10Z,13Z,16Z,19Z-docosahexaenoyl)-sn-glycero-3-phospho-N,N-dimethylethanolamine + S-adenosyl-L-methionine = 1-hexadecanoyl-2-(4Z,7Z,10Z,13Z,16Z,19Z-docosahexaenoyl)-sn-glycero-3-phosphocholine + S-adenosyl-L-homocysteine + H(+) [RHEA:70771]
  1,2-di-(9Z-octadecenoyl)-sn-glycero-3-phospho-N,N-dimethylethanolamine + S-adenosyl-L-methionine = 1,2-di-(9Z-octadecenoyl)-sn-glycero-3-phosphocholine + S-adenosyl-L-homocysteine + H(+) [RHEA:70623]
  1,2-di-(9Z,12Z,15Z-octadecatrienoyl)-sn-glycero-3-phospho-N-methylethanolamine + S-adenosyl-L-methionine = 1,2-di-(9Z,12Z,15Z-octadecatrienoyl)-sn-glycero-3-phospho-N,N-dimethylethanolamine + S-adenosyl-L-homocysteine + H(+) [RHEA:70755]
  1-hexadecanoyl-2-(4Z,7Z,10Z,13Z,16Z,19Z-docosahexaenoyl)-sn-glycero-3-phospho-N-methylethanolamine + S-adenosyl-L-methionine = 1-hexadecanoyl-2-(4Z,7Z,10Z,13Z,16Z,19Z-docosahexaenoyl)-sn-glycero-3-phospho-N,N-dimethylethanolamine + S-adenosyl-L-homocysteine + H(+) [RHEA:70767]
